Target: Impg1
Organism: Rattus norvegicus (translated from human by orthology)
Identifier: F1LQ01

Regulation collected from pathway and interaction resources:
1. A0A0G2JSI8 regulates transcription of Impg1 [HTRIdb; PMID 20610535]